Protein biosynthesis > ribosome biogenesis > large ribosomal subunit (LSU) > LSU processome > 60S ribosomal subunit cytoplasmic maturation
Aquilegia oxysepala, MapMan bin assignment (PLAZA 5.0)

Identifier: 17.1.2.2.3
Parent bin: Protein biosynthesis > ribosome biogenesis > large ribosomal subunit (LSU) > LSU processome
Child terms with annotated genes: Protein biosynthesis > ribosome biogenesis > large ribosomal subunit (LSU) > LSU processome > 60S ribosomal subunit cytoplasmic maturation > ribosome assembly GTPase (LSG1) (1); Protein biosynthesis > ribosome biogenesis > large ribosomal subunit (LSU) > LSU processome > 60S ribosomal subunit cytoplasmic maturation > maturation factor (REIL) (1); Protein biosynthesis > ribosome biogenesis > large ribosomal subunit (LSU) > LSU processome > 60S ribosomal subunit cytoplasmic maturation > maturation factor (NSA2) (1); Protein biosynthesis > ribosome biogenesis > large ribosomal subunit (LSU) > LSU processome > 60S ribosomal subunit cytoplasmic maturation > elongation-factor-like regulatory GTPase (Efl1) (1); Protein biosynthesis > ribosome biogenesis > large ribosomal subunit (LSU) > LSU processome > 60S ribosomal subunit cytoplasmic maturation > maturation factor (Sdo1) (1); Protein biosynthesis > ribosome biogenesis > large ribosomal subunit (LSU) > LSU processome > 60S ribosomal subunit cytoplasmic maturation > maturation factor (OLI2) (1); Protein biosynthesis > ribosome biogenesis > large ribosomal subunit (LSU) > LSU processome > 60S ribosomal subunit cytoplasmic maturation > maturation factor (GDP1) (1); Protein biosynthesis > ribosome biogenesis > large ribosomal subunit (LSU) > LSU processome > 60S ribosomal subunit cytoplasmic maturation > ribosome assembly factor (eIF6) (1)

Protein biosynthesis > ribosome biogenesis > large ribosomal subunit (LSU) > LSU processome > 60S ribosomal subunit cytoplasmic maturation > ribosome assembly GTPase (LSG1) (1):
Aqoxy2G00626

Protein biosynthesis > ribosome biogenesis > large ribosomal subunit (LSU) > LSU processome > 60S ribosomal subunit cytoplasmic maturation > maturation factor (REIL) (1):
Aqoxy7G03011

Protein biosynthesis > ribosome biogenesis > large ribosomal subunit (LSU) > LSU processome > 60S ribosomal subunit cytoplasmic maturation > maturation factor (NSA2) (1):
Aqoxy1G00659

Protein biosynthesis > ribosome biogenesis > large ribosomal subunit (LSU) > LSU processome > 60S ribosomal subunit cytoplasmic maturation > elongation-factor-like regulatory GTPase (Efl1) (1):
Aqoxy2G02907

Protein biosynthesis > ribosome biogenesis > large ribosomal subunit (LSU) > LSU processome > 60S ribosomal subunit cytoplasmic maturation > maturation factor (Sdo1) (1):
Aqoxy6G00356

Protein biosynthesis > ribosome biogenesis > large ribosomal subunit (LSU) > LSU processome > 60S ribosomal subunit cytoplasmic maturation > maturation factor (OLI2) (1):
Aqoxy1G01862

Protein biosynthesis > ribosome biogenesis > large ribosomal subunit (LSU) > LSU processome > 60S ribosomal subunit cytoplasmic maturation > maturation factor (GDP1) (1):
Aqoxy7G00195

Protein biosynthesis > ribosome biogenesis > large ribosomal subunit (LSU) > LSU processome > 60S ribosomal subunit cytoplasmic maturation > ribosome assembly factor (eIF6) (1):
Aqoxy5G00967
